One subsystem of EMBL GEMs Criblamydia sequanensis CRIB 18, a genome-scale metabolic model of Criblamydia sequanensis CRIB 18: 70 reactions and 15 genes.
The model file names no subsystems; reactions are grouped by the subsystem or pathway that their identifiers have in BiGG, VMH, KEGG or MetaCyc, so a group may be only a fragment of its pathway.

1. 1,2 diacylglycerol transport via flipping (periplasm to cytoplasm, n-C16:0)
   1,2-Diacyl-sn-glycerol (dihexadecanoyl, n-C16:0) [periplasm] -> 1,2-Diacyl-sn-glycerol (dihexadecanoyl, n-C16:0) [cytosol]

2. 1,2 diacylglycerol transport via flipping (periplasm to cytoplasm, n-C18:1)
   1,2-Diacyl-sn-glycerol (dioctadec-11-enoyl, n-C18:1) [periplasm] -> 1,2-Diacyl-sn-glycerol (dioctadec-11-enoyl, n-C18:1) [cytosol]

3. 2-Acyl-sn-glycero-3-phosphoethanolamine (n-C12:0) transporter via facilitated diffusion (periplasm)
   2-Acyl-sn-glycero-3-phosphoethanolamine (n-C12:0) [periplasm] -> 2-Acyl-sn-glycero-3-phosphoethanolamine (n-C12:0) [cytosol]

4. 2-Acyl-sn-glycero-3-phosphoethanolamine (n-C14:0) transporter via facilitated diffusion (periplasm)
   2-Acyl-sn-glycero-3-phosphoethanolamine (n-C14:0) [periplasm] -> 2-Acyl-sn-glycero-3-phosphoethanolamine (n-C14:0) [cytosol]

5. 2-Acyl-sn-glycero-3-phosphoethanolamine (n-C14:1) transporter via facilitated diffusion (periplasm)
   2-Acyl-sn-glycero-3-phosphoethanolamine (n-C14:1) [periplasm] -> 2-Acyl-sn-glycero-3-phosphoethanolamine (n-C14:1) [cytosol]

6. 2-Acyl-sn-glycero-3-phosphoethanolamine (n-C16:1) transporter via facilitated diffusion (periplasm)
   2-Acyl-sn-glycero-3-phosphoethanolamine (n-C16:1) [periplasm] -> 2-Acyl-sn-glycero-3-phosphoethanolamine (n-C16:1) [cytosol]

7. 2-Acyl-sn-glycero-3-phosphoethanolamine (n-C18:1) transporter via facilitated diffusion (periplasm)
   2-Acyl-sn-glycero-3-phosphoethanolamine (n-C18:1) [periplasm] -> 2-Acyl-sn-glycero-3-phosphoethanolamine (n-C18:1) [cytosol]

8. 2-Acyl-sn-glycero-3-phosphoglycerol (n-C12:0) transporter via facilitated diffusion (periplasm)
   2-Acyl-sn-glycero-3-phosphoglycerol (n-C12:0) [periplasm] -> 2-Acyl-sn-glycero-3-phosphoglycerol (n-C12:0) [cytosol]

9. 2-Acyl-sn-glycero-3-phosphoglycerol (n-C14:0) transporter via facilitated diffusion (periplasm)
   2-Acyl-sn-glycero-3-phosphoglycerol (n-C14:0) [periplasm] -> 2-Acyl-sn-glycero-3-phosphoglycerol (n-C14:0) [cytosol]

10. 2-Acyl-sn-glycero-3-phosphoglycerol (n-C14:1) transporter via facilitated diffusion (periplasm)
   2-Acyl-sn-glycero-3-phosphoglycerol (n-C14:1) [periplasm] -> 2-Acyl-sn-glycero-3-phosphoglycerol (n-C14:1) [cytosol]

11. 2-Acyl-sn-glycero-3-phosphoglycerol (n-C16:0) transporter via facilitated diffusion (periplasm)
   2-Acyl-sn-glycero-3-phosphoglycerol (n-C16:0) [periplasm] -> 2-Acyl-sn-glycero-3-phosphoglycerol (n-C16:0) [cytosol]

12. 2-Acyl-sn-glycero-3-phosphoglycerol (n-C16:1) transporter via facilitated diffusion (periplasm)
   2-Acyl-sn-glycero-3-phosphoglycerol (n-C16:1) [periplasm] -> 2-Acyl-sn-glycero-3-phosphoglycerol (n-C16:1) [cytosol]

13. 2-Acyl-sn-glycero-3-phosphoglycerol (n-C18:0) transporter via facilitated diffusion (periplasm)
   2-Acyl-sn-glycero-3-phosphoglycerol (n-C18:0) [periplasm] -> 2-Acyl-sn-glycero-3-phosphoglycerol (n-C18:0) [cytosol]

14. 2-Acyl-sn-glycero-3-phosphoglycerol (n-C18:1) transporter via facilitated diffusion (periplasm)
   2-Acyl-sn-glycero-3-phosphoglycerol (n-C18:1) [periplasm] -> 2-Acyl-sn-glycero-3-phosphoglycerol (n-C18:1) [cytosol]

15. 3OXOADPt LPAREN pp RPAREN
   H+ [periplasm] + 3-Oxoadipate [periplasm] <-> H+ [cytosol] + 3-Oxoadipate [cytosol]

16. L-arabinose transport via proton symport (periplasm)
   L-Arabinose [periplasm] + H+ [periplasm] <-> L-Arabinose [cytosol] + H+ [cytosol]
   Genes: WP_041017256.1

17. L-arginine transport out via proton antiport (cytoplasm to periplasm)
   L-Arginine [cytosol] + H+ [periplasm] -> H+ [cytosol] + L-Arginine [periplasm]
   Genes: WP_053331974.1

18. L-aspartate transport in via proton symport (periplasm)
   L-Aspartate [periplasm] + H+ [periplasm] -> L-Aspartate [cytosol] + H+ [cytosol]
   Genes: WP_041017920.1

19. Calcium transport via ABC system (periplasm), EC 3.6.3.8
   ATP [cytosol] + H2O [cytosol] + Calcium [periplasm] -> ADP [cytosol] + Calcium [cytosol] + H+ [cytosol] + Phosphate [cytosol]

20. L-carnitine outward transport (H+ antiport)
   L-Carnitine [periplasm] + H+ [periplasm] <-> L-Carnitine [cytosol] + H+ [cytosol]
   Genes: WP_041018513.1

21. D-arabinose transport via proton symport (periplasm)
   H+ [periplasm] + D Arabinose [periplasm] -> H+ [cytosol] + D Arabinose [cytosol]
   Genes: WP_041017256.1

22. Ethanol reversible transport via diffusion (periplasm)
   Ethanol [periplasm] <-> Ethanol [cytosol]
   Genes: none (spontaneous)

23. Fatty-acid--CoA ligase (isovalerate transport via vectoral Co-A coupling)
   ATP [cytosol] + CoA [cytosol] + H+ [periplasm] + 3-Methylbutanoic acid [periplasm] -> AMP [cytosol] + H+ [cytosol] + Diphosphate [cytosol] + Isovaleryl-CoA [cytosol]

24. Formaldehyde transport via diffusion (periplasm)
   Formaldehyde [periplasm] <-> Formaldehyde [cytosol]
   Genes: none (spontaneous)

25. Iron (III) transport via ABC system (GTP) (periplasm)
   GTP [cytosol] + H2O [cytosol] + Fe3+ [periplasm] -> Fe3+ [cytosol] + GDP [cytosol] + H+ [cytosol] + Phosphate [cytosol]

26. D-galactose transport in via proton symport (periplasm)
   D-Galactose [periplasm] + H+ [periplasm] -> D-Galactose [cytosol] + H+ [cytosol]
   Genes: WP_041017256.1

27. D-glucose transport in via proton symport (periplasm)
   D-Glucose [periplasm] + H+ [periplasm] -> D-Glucose [cytosol] + H+ [cytosol]
   Genes: WP_041017256.1

28. 4-aminobutyrate/glutamate antiport (periplasm)
   4-Aminobutanoate [cytosol] + L-Glutamate [periplasm] <-> L-Glutamate [cytosol] + 4-Aminobutanoate [periplasm]

29. L-glutamate transport via proton symport, reversible (periplasm)
   L-Glutamate [periplasm] + H+ [periplasm] <-> L-Glutamate [cytosol] + H+ [cytosol]
   Genes: WP_041017920.1

30. Glycerol transport via channel (periplasm)
   Glycerol [cytosol] <-> Glycerol [periplasm]
   Genes: none (spontaneous)

31. H2O transport via diffusion (periplasm)
   H2O [periplasm] <-> H2O [cytosol]
   Genes: none (spontaneous)

32. KDO(2)-lipid IV A transport via ABC system (periplasm)
   ATP [cytosol] + H2O [cytosol] + KDO(2)-lipid IV(A) [cytosol] -> ADP [cytosol] + H+ [cytosol] + Phosphate [cytosol] + KDO(2)-lipid IV(A) [periplasm]
   Genes: WP_041016769.1 or WP_041018276.1

33. Phosphatidate transport via ABC system (n-C16:0, periplasm)
   ATP [cytosol] + H2O [cytosol] + 1,2-dihexadecanoyl-sn-glycerol 3-phosphate [cytosol] -> ADP [cytosol] + H+ [cytosol] + Phosphate [cytosol] + 1,2-dihexadecanoyl-sn-glycerol 3-phosphate [periplasm]
   Genes: WP_041016769.1 or WP_041018275.1 or WP_041018276.1

34. Phosphatidate transport via ABC system (n-C18:1, periplasm)
   ATP [cytosol] + H2O [cytosol] + 1,2-dioctadec-11-enoyl-sn-glycerol 3-phosphate [cytosol] -> ADP [cytosol] + H+ [cytosol] + Phosphate [cytosol] + 1,2-dioctadec-11-enoyl-sn-glycerol 3-phosphate [periplasm]
   Genes: WP_041016769.1 or WP_041018275.1 or WP_041018276.1

35. Phosphatidylethanolamine transport via ABC system (n-C12:0, periplasm)
   ATP [cytosol] + H2O [cytosol] + Phosphatidylethanolamine (didodecanoyl, n-C12:0) [cytosol] -> ADP [cytosol] + H+ [cytosol] + Phosphate [cytosol] + Phosphatidylethanolamine (didodecanoyl, n-C12:0) [periplasm]
   Genes: WP_041016769.1 or WP_041018275.1 or WP_041018276.1

36. Phosphatidylethanolamine transport via ABC system (n-C14:0, periplasm)
   ATP [cytosol] + H2O [cytosol] + Phosphatidylethanolamine (ditetradecanoyl, n-C14:0) [cytosol] -> ADP [cytosol] + H+ [cytosol] + Phosphate [cytosol] + Phosphatidylethanolamine (ditetradecanoyl, n-C14:0) [periplasm]
   Genes: WP_041016769.1 or WP_041018275.1 or WP_041018276.1

37. Phosphatidylethanolamine transport via ABC system (n-C14:1, periplasm)
   ATP [cytosol] + H2O [cytosol] + Phosphatidylethanolamine (ditetradec-7-enoyl, n-C14:1) [cytosol] -> ADP [cytosol] + H+ [cytosol] + Phosphate [cytosol] + Phosphatidylethanolamine (ditetradec-7-enoyl, n-C14:1) [periplasm]
   Genes: WP_041016769.1 or WP_041018275.1 or WP_041018276.1

38. Phosphatidylethanolamine transport via ABC system (n-C16:0, periplasm)
   ATP [cytosol] + H2O [cytosol] + Phosphatidylethanolamine (dihexadecanoyl, n-C16:0) [cytosol] -> ADP [cytosol] + H+ [cytosol] + Phosphate [cytosol] + Phosphatidylethanolamine (dihexadecanoyl, n-C16:0) [periplasm]
   Genes: WP_041016769.1 or WP_041018275.1 or WP_041018276.1

39. Phosphatidylethanolamine transport via ABC system (n-C16:1, periplasm)
   ATP [cytosol] + H2O [cytosol] + Phosphatidylethanolamine (dihexadec-9enoyl, n-C16:1) [cytosol] -> ADP [cytosol] + H+ [cytosol] + Phosphate [cytosol] + Phosphatidylethanolamine (dihexadec-9enoyl, n-C16:1) [periplasm]
   Genes: WP_041016769.1 or WP_041018275.1 or WP_041018276.1

40. Phosphatidylethanolamine transport via ABC system (n-C18:0, periplasm)
   ATP [cytosol] + H2O [cytosol] + Phosphatidylethanolamine (dioctadecanoyl, n-C18:0) [cytosol] -> ADP [cytosol] + H+ [cytosol] + Phosphate [cytosol] + Phosphatidylethanolamine (dioctadecanoyl, n-C18:0) [periplasm]
   Genes: WP_041016769.1 or WP_041018275.1 or WP_041018276.1

41. Phosphatidylethanolamine transport via ABC system (n-C18:1, periplasm)
   ATP [cytosol] + H2O [cytosol] + Phosphatidylethanolamine (dioctadec-11-enoyl, n-C18:1) [cytosol] -> ADP [cytosol] + H+ [cytosol] + Phosphate [cytosol] + Phosphatidylethanolamine (dioctadec-11-enoyl, n-C18:1) [periplasm]
   Genes: WP_041016769.1 or WP_041018275.1 or WP_041018276.1

42. Phosphatidylglycerol transport via ABC system (n-C12:0, periplasm)
   ATP [cytosol] + H2O [cytosol] + Phosphatidylglycerol (didodecanoyl, n-C12:0) [cytosol] -> ADP [cytosol] + H+ [cytosol] + Phosphate [cytosol] + Phosphatidylglycerol (didodecanoyl, n-C12:0) [periplasm]
   Genes: WP_041016769.1 or WP_041018275.1 or WP_041018276.1

43. Phosphatidylglycerol transport via ABC system (n-C14:0, periplasm)
   ATP [cytosol] + H2O [cytosol] + Phosphatidylglycerol (ditetradecanoyl, n-C14:0) [cytosol] -> ADP [cytosol] + H+ [cytosol] + Phosphate [cytosol] + Phosphatidylglycerol (ditetradecanoyl, n-C14:0) [periplasm]
   Genes: WP_041016769.1 or WP_041018275.1 or WP_041018276.1

44. Phosphatidylglycerol transport via ABC system (n-C14:1, periplasm)
   ATP [cytosol] + H2O [cytosol] + Phosphatidylglycerol (ditetradec-7-enoyl, n-C14:1) [cytosol] -> ADP [cytosol] + H+ [cytosol] + Phosphate [cytosol] + Phosphatidylglycerol (ditetradec-7-enoyl, n-C14:1) [periplasm]
   Genes: WP_041016769.1 or WP_041018275.1 or WP_041018276.1

45. Phosphatidylglycerol transport via ABC system (n-C16:0, periplasm)
   ATP [cytosol] + H2O [cytosol] + Phosphatidylglycerol (dihexadecanoyl, n-C16:0) [cytosol] -> ADP [cytosol] + H+ [cytosol] + Phosphate [cytosol] + Phosphatidylglycerol (dihexadecanoyl, n-C16:0) [periplasm]
   Genes: WP_041016769.1 or WP_041018275.1 or WP_041018276.1

46. Phosphatidylglycerol transport via ABC system (n-C16:1, periplasm)
   ATP [cytosol] + H2O [cytosol] + Phosphatidylglycerol (dihexadec-9-enoyl, n-C16:1) [cytosol] -> ADP [cytosol] + H+ [cytosol] + Phosphate [cytosol] + Phosphatidylglycerol (dihexadec-9-enoyl, n-C16:1) [periplasm]
   Genes: WP_041016769.1 or WP_041018275.1 or WP_041018276.1

47. Phosphatidylglycerol transport via ABC system (n-C18:0, periplasm)
   ATP [cytosol] + H2O [cytosol] + Phosphatidylglycerol (dioctadecanoyl, n-C18:0) [cytosol] -> ADP [cytosol] + H+ [cytosol] + Phosphate [cytosol] + Phosphatidylglycerol (dioctadecanoyl, n-C18:0) [periplasm]
   Genes: WP_041016769.1 or WP_041018275.1 or WP_041018276.1

48. Phosphatidylglycerol transport via ABC system (n-C18:1, periplasm)
   ATP [cytosol] + H2O [cytosol] + Phosphatidylglycerol (dioctadec-11-enoyl, n-C18:1) [cytosol] -> ADP [cytosol] + H+ [cytosol] + Phosphate [cytosol] + Phosphatidylglycerol (dioctadec-11-enoyl, n-C18:1) [periplasm]
   Genes: WP_041016769.1 or WP_041018275.1 or WP_041018276.1

49. Phosphatidylglycerophosphate transport via ABC system (n-C12:0, periplasm)
   ATP [cytosol] + H2O [cytosol] + Phosphatidylglycerophosphate (didodecanoyl, n-C12:0) [cytosol] -> ADP [cytosol] + H+ [cytosol] + Phosphate [cytosol] + Phosphatidylglycerophosphate (didodecanoyl, n-C12:0) [periplasm]
   Genes: WP_041016769.1 or WP_041018275.1 or WP_041018276.1

50. Phosphatidylglycerophosphate transport via ABC system (n-C14:0, periplasm)
   ATP [cytosol] + H2O [cytosol] + Phosphatidylglycerophosphate (ditetradecanoyl, n-C14:0) [cytosol] -> ADP [cytosol] + H+ [cytosol] + Phosphate [cytosol] + Phosphatidylglycerophosphate (ditetradecanoyl, n-C14:0) [periplasm]
   Genes: WP_041016769.1 or WP_041018275.1 or WP_041018276.1

51. Phosphatidylglycerophosphate transport via ABC system (n-C14:1, periplasm)
   ATP [cytosol] + H2O [cytosol] + Phosphatidylglycerophosphate (ditetradec-7-enoyl, n-C14:1) [cytosol] -> ADP [cytosol] + H+ [cytosol] + Phosphate [cytosol] + Phosphatidylglycerophosphate (ditetradec-7-enoyl, n-C14:1) [periplasm]
   Genes: WP_041016769.1 or WP_041018275.1 or WP_041018276.1

52. Phosphatidylglycerophosphate transport via ABC system (n-C16:0, periplasm)
   ATP [cytosol] + H2O [cytosol] + Phosphatidylglycerophosphate (dihexadecanoyl, n-C16:0) [cytosol] -> ADP [cytosol] + H+ [cytosol] + Phosphate [cytosol] + Phosphatidylglycerophosphate (dihexadecanoyl, n-C16:0) [periplasm]
   Genes: WP_041016769.1 or WP_041018275.1 or WP_041018276.1

53. Phosphatidylglycerophosphate transport via ABC system (n-C16:1, periplasm)
   ATP [cytosol] + H2O [cytosol] + Phosphatidylglycerophosphate (dihexadec-9-enoyl, n-C16:1) [cytosol] -> ADP [cytosol] + H+ [cytosol] + Phosphate [cytosol] + Phosphatidylglycerophosphate (dihexadec-9-enoyl, n-C16:1) [periplasm]
   Genes: WP_041016769.1 or WP_041018275.1 or WP_041018276.1

54. Phosphatidylglycerophosphate transport via ABC system (n-C18:0, periplasm)
   ATP [cytosol] + H2O [cytosol] + Phosphatidylglycerophosphate (dioctadecanoyl, n-C18:0) [cytosol] -> ADP [cytosol] + H+ [cytosol] + Phosphate [cytosol] + Phosphatidylglycerophosphate (dioctadecanoyl, n-C18:0) [periplasm]
   Genes: WP_041016769.1 or WP_041018275.1 or WP_041018276.1

55. Phosphatidylglycerophosphate transport via ABC system (n-C18:1, periplasm)
   ATP [cytosol] + H2O [cytosol] + Phosphatidylglycerophosphate (dioctadec-11-enoyl, n-C18:1) [cytosol] -> ADP [cytosol] + H+ [cytosol] + Phosphate [cytosol] + Phosphatidylglycerophosphate (dioctadec-11-enoyl, n-C18:1) [periplasm]
   Genes: WP_041016769.1 or WP_041018275.1 or WP_041018276.1

56. Inorganic diphosphatase (one proton translocation) (periplasm), EC 3.6.1.1
   H2O [cytosol] + Diphosphate [cytosol] -> 2 Phosphate [cytosol] + H+ [periplasm]
   Genes: WP_041017322.1

57. Na+/Propionate symporter (periplasm)
   Sodium [periplasm] + Propionate (n-C3:0) [periplasm] -> Sodium [cytosol] + Propionate (n-C3:0) [cytosol]
   Genes: WP_041017427.1

58. L-Prolinylglycine (Pro-Gly) transport via ABC system (periplasm)
   ATP [cytosol] + H2O [cytosol] + L-Prolinylglycine [periplasm] -> ADP [cytosol] + H+ [cytosol] + Phosphate [cytosol] + L-Prolinylglycine [cytosol]

59. L-proline reversible transport via proton symport (periplasm)
   H+ [periplasm] + L-Proline [periplasm] <-> H+ [cytosol] + L-Proline [cytosol]
   Genes: WP_041018513.1

60. Na+/Proline-L symporter (periplasm)
   Sodium [periplasm] + L-Proline [periplasm] -> Sodium [cytosol] + L-Proline [cytosol]
   Genes: WP_041017427.1

61. Spermidine transport out via proton antiport (periplasm)
   Spermidine [cytosol] + H+ [periplasm] -> H+ [cytosol] + Spermidine [periplasm]
   Genes: WP_041017584.1 or (WP_041017584.1 and WP_041017929.1)

62. L-tyrosine reversible transport via proton symport (periplasm)
   H+ [periplasm] + L-Tyrosine [periplasm] <-> H+ [cytosol] + L-Tyrosine [cytosol]
   Genes: WP_041017871.1

63. Arsenate reversible transport via symport (periplasm)
   H+ [periplasm] + Arsenate [periplasm] <-> Arsenate [cytosol] + H+ [cytosol]
   Genes: WP_079977980.1

64. Arsenate transporter via sodium antiport (periplasm)
   Arsenate [cytosol] + Sodium [periplasm] -> Sodium [cytosol] + Arsenate [periplasm]

65. D-carnitine outward transport (H+ antiport)
   D-Carnitine [periplasm] + H+ [periplasm] <-> D-Carnitine [cytosol] + H+ [cytosol]
   Genes: WP_041018513.1

66. L-carnitine/D-carnitine antiporter (periplasm)
   D-Carnitine [cytosol] + L-Carnitine [periplasm] -> L-Carnitine [cytosol] + D-Carnitine [periplasm]

67. Glutathione export via ABC system (cytoplasm to periplasm)
   ATP [cytosol] + Reduced glutathione [cytosol] + H2O [cytosol] -> ADP [cytosol] + H+ [cytosol] + Phosphate [cytosol] + Reduced glutathione [periplasm]
   Genes: WP_041018275.1

68. Reduced glutathione via ABC system (periplasm)
   ATP [cytosol] + H2O [cytosol] + Reduced glutathione [periplasm] -> ADP [cytosol] + Reduced glutathione [cytosol] + H+ [cytosol] + Phosphate [cytosol]

69. Indole transport via proton symport, irreversible (periplasm)
   H+ [cytosol] + Indole [cytosol] -> H+ [periplasm] + Indole [periplasm]
   Genes: WP_053331847.1 or (WP_041017631.1 and WP_053331847.1)

70. Indole transport via proton symport, reversible (periplasm)
   H+ [periplasm] + Indole [periplasm] <-> H+ [cytosol] + Indole [cytosol]

Subsystem: Transport, Inner Membrane